L-valine biosynthesis in Breznakiella homolactica

Class: Amino-acid biosynthesis. Proteins placed by automatic annotation (unreviewed entries).

Sub-pathway: L-valine from pyruvate
Step 1 of 4: acetolactate synthase (EC 2.2.1.6). Genes: ilvN (JFL75_19550, A0A7T7XMP1), ilvB (JFL75_19520, A0A7T8BA26), ilvB (JFL75_06350, A0A7T8BBG1)
  2 pyruvate + H(+) = (2S)-2-acetolactate + CO2 [RHEA:25249]
Step 2 of 4: ketol-acid reductoisomerase (NADP(+)) (EC 1.1.1.86); ketol-acid reductoisomerase [NAD(P)(+)] (EC 1.1.1.383). Genes: ilvC (JFL75_19545, A0A7T7XMR7)
  (2R)-2,3-dihydroxy-3-methylbutanoate + NADP(+) = (2S)-2-acetolactate + NADPH + H(+) [RHEA:22068]
  (2R,3R)-2,3-dihydroxy-3-methylpentanoate + NADP(+) = (S)-2-ethyl-2-hydroxy-3-oxobutanoate + NADPH + H(+) [RHEA:13493]
Step 3 of 4: dihydroxy-acid dehydratase (EC 4.2.1.9). Genes: ilvD (JFL75_19525, A0A7T8BBC7)
  (2R,3R)-2,3-dihydroxy-3-methylpentanoate = (S)-3-methyl-2-oxopentanoate + H2O [RHEA:27694]
  (2R)-2,3-dihydroxy-3-methylbutanoate = 3-methyl-2-oxobutanoate + H2O [RHEA:24809]
Step 4 of 4: branched-chain-amino-acid transaminase (EC 2.6.1.42). Genes: ilvE (JFL75_18890, A0A7T8B8U2)
  L-isoleucine + 2-oxoglutarate = (S)-3-methyl-2-oxopentanoate + L-glutamate [RHEA:24801]
  L-valine + 2-oxoglutarate = 3-methyl-2-oxobutanoate + L-glutamate [RHEA:24813]
  L-leucine + 2-oxoglutarate = 4-methyl-2-oxopentanoate + L-glutamate [RHEA:18321]
